Pathway: Protein export - Ectobacillus sp. JY-23
KEGG pathway ecto03060
Organism: Ectobacillus sp. JY-23 (Prokaryotes > Bacteria > Bacilli > Ectobacillus)
Derived from the reference map by orthology, which does not show that the pathway is active here.
Class: Genetic Information Processing > Folding, sorting and degradation

The protein export is the active transport of proteins from the cytoplasm to the exterior of the cell, or to the periplasmic compartment in Gram-negative bacteria. The sec dependent pathway is the general protein export system that transports newly synthesized proteins into or across the cell membrane. The translocation channel is formed from a conserved trimeric membrane protein complex, called the Sec61/SecY complex. The twin-arginine translocation (Tat) pathway is another protein transport system that transports folded proteins in bacteria, archaea, and chloroplasts. Many Tat systems comprise three functionally different membrane proteins, TatA, TatB, and TatC, but TatA and TatE seem to have overlapping functions, with TatA having by far the more important role.

Genes:
- secY (MUG87_13325): preprotein translocase subunit SecY [K03076]
- secE (MUG87_13155): preprotein translocase subunit SecE [K03073]
- secG (MUG87_10750): preprotein translocase subunit SecG [K03075]
- secDF (MUG87_08525): protein translocase subunit SecDF [K12257]
- yajC (MUG87_08550): preprotein translocase subunit YajC [K03210]
- yidC (MUG87_11285): membrane protein insertase YidC [K03217]
- spoIIIJ (MUG87_12545): YidC family membrane integrase SpoIIIJ [K03217]
- secA (MUG87_10920): preprotein translocase subunit SecA [K03070; EC 7.4.2.8]
- ffh (MUG87_05975): signal recognition particle protein [K03106; EC 3.6.5.4]
- ffs (MUG87_12675): signal recognition particle sRNA large type [K01983]
- ftsY (MUG87_05985): signal recognition particle-docking protein FtsY [K03110]
- MUG87_01575: twin-arginine translocase TatA/TatE family subunit [K03116]
- MUG87_13920: twin-arginine translocase TatA/TatE family subunit [K03116]
- tatC (MUG87_01580): twin-arginine translocase subunit TatC [K03118]
- tatC (MUG87_13925): twin-arginine translocase subunit TatC [K03118]
- lepB (MUG87_02165): signal peptidase I [K03100; EC 3.4.21.89]
- lepB (MUG87_05945): signal peptidase I [K03100; EC 3.4.21.89]
- lspA (MUG87_06230): signal peptidase II [K03101; EC 3.4.23.36]
- MUG87_00090: signal peptidase I [K13280; EC 3.4.21.89]
- MUG87_04105: signal peptidase I [K13280; EC 3.4.21.89]
